RNA biosynthesis > transcriptional regulation > transcription factor (C2H2-ZF)
Sorghum bicolor, MapMan bin assignment (PLAZA 5.0)

Identifier: 15.5.15
Parent bin: RNA biosynthesis > transcriptional regulation

Genes assigned to this bin (108):
LOC110433576, LOC110435049, LOC110436021, LOC110436487, LOC8054291, LOC8054489, LOC8054725, LOC8055191, LOC8055368, LOC8056008, LOC8056806, LOC8056820, LOC8057256, LOC8057368, LOC8057369, LOC8057370, LOC8057591, LOC8057799, LOC8057828, LOC8058010, LOC8058383, LOC8058384, LOC8058747, LOC8059423, LOC8059712,
LOC8060292, LOC8060620, LOC8060641, LOC8061361, LOC8062036, LOC8062351, LOC8062458, LOC8062560, LOC8062759, LOC8063219, LOC8064508, LOC8064680, LOC8064886, LOC8064966, LOC8065969, LOC8066003, LOC8066035, LOC8066257, LOC8066400, LOC8067342, LOC8067642, LOC8068935, LOC8070886, LOC8071079, LOC8071479,
LOC8072505, LOC8072552, LOC8073633, LOC8073724, LOC8073914, LOC8073949, LOC8074151, LOC8074200, LOC8074282, LOC8075855, LOC8076227, LOC8076228, LOC8076353, LOC8076513, LOC8077242, LOC8077243, LOC8077265, LOC8077328, LOC8078068, LOC8078623, LOC8078868, LOC8078874, LOC8078954, LOC8079658, LOC8080477,
LOC8080478, LOC8080489, LOC8080654, LOC8080658, LOC8080761, LOC8080762, LOC8081028, LOC8081127, LOC8081129, LOC8081131, LOC8081474, LOC8081884, LOC8081900, LOC8081929, LOC8082835, LOC8083302, LOC8083374, LOC8083375, LOC8083914, LOC8084421, LOC8085300, LOC8085444, LOC8085446, LOC8086042, LOC8086126,
LOC8086194, Sobic.001G330400, Sobic.003G025500, Sobic.003G242300, Sobic.003G242400, Sobic.005G025100, Sobic.007G149750, Sobic.009G067700
